A KEGG organism pathway
Organism: Agrococcus phoenicis (Prokaryotes > Bacteria > Actinomycetota > Agrococcus)
Projected from a reference pathway through KEGG orthologs, so not all of it need apply to this organism.
Only part of this genome's gene assignments is listed here.

## Reaction sequence 1 (genes listed for only part of it)
(1) D-Fructose 6-phosphate => D-Glucosamine 6-phosphate. Reaction R00768.
(2) D-Glucosamine 6-phosphate <=> alpha-D-Glucosamine 1-phosphate. Reaction R02060.
(3) alpha-D-Glucosamine 1-phosphate => N-Acetyl-alpha-D-glucosamine 1-phosphate. Acetyl-CoA + alpha-D-Glucosamine 1-phosphate <=> CoA + N-Acetyl-alpha-D-glucosamine 1-phosphate (R05332, EC 2.3.1.157). Catalysed by bifunctional UDP-N-acetylglucosamine pyrophosphorylase / glucosamine-1-phosphate N-acetyltransferase: glmU (AA0Z99_01525).
(4) N-Acetyl-alpha-D-glucosamine 1-phosphate => UDP-N-acetyl-alpha-D-glucosamine. UTP + N-Acetyl-alpha-D-glucosamine 1-phosphate <=> Diphosphate + UDP-N-acetyl-alpha-D-glucosamine (R00416, EC 2.7.7.23). Catalysed by bifunctional UDP-N-acetylglucosamine pyrophosphorylase / glucosamine-1-phosphate N-acetyltransferase: glmU.

## Further reactions
- alpha-D-Glucose 6-phosphate <=> D-Glucose 1-phosphate. D-Glucose 1-phosphate <=> alpha-D-Glucose 6-phosphate (R00959, EC 5.4.2.2). Catalysed by phosphoglucomutase: pgm (AA0Z99_00050).

Name of this pathway: Amino sugar and nucleotide sugar metabolism - Agrococcus phoenicis
KEGG pathway aphn00520
Class: Metabolism > Glycan biosynthesis and metabolism

## Modules complete in this genome
- UDP-GlcNAc biosynthesis, prokaryotes, Fru-6P => UDP-GlcNAc (M00909)
- UDP-MurNAc biosynthesis, Fru-6P => UDP-MurNAc (M00995)
